Organism: Oryza nivara
Source: OnivaraCyc enzyme list, placed on PMN pathways by enzyme name (computationally predicted pathway/genome database)

Reactions in order:
1. L-phenylalanine => trans-cinnamate + ammonium (EC 4.3.1.25, 4.3.1.24)
   enzyme: phenylalanine ammonia-lyase, encoded by ONIVA02G27060, ONIVA02G27090, ONIVA02G27120, ONIVA05G18200, ONIVA04G17220, ONIVA09G08040, ONIVA01G11010, ONIVA06G31320, ONIVA01G06780
2. trans-cinnamate + coenzyme A + ATP => (E)-cinnamoyl-CoA + AMP + diphosphate (EC 6.2.1)
   enzyme: cinnamate:CoA ligase, encoded by ONIVA09G20360, ONIVA03G02000

Genes (11): ONIVA02G27060, ONIVA02G27090, ONIVA02G27120, ONIVA05G18200, ONIVA04G17220, ONIVA09G08040, ONIVA01G11010, ONIVA06G31320, ONIVA01G06780, ONIVA09G20360, ONIVA03G02000

Pathway name: cinnamoyl-CoA biosynthesis

Identifier: PWY-6457
Synonyms: (E)-cinnamoyl-CoA biosynthesis; trans-cinnamoyl-coenzyme A biosynthesis; cinnamoyl-CoA biosynthesis
Pathway class: Aromatic Compound Biosynthesis; Cinnamate Biosynthesis
Linked pathways: salicylate -> volatile benzenoid biosynthesis I (ester formation); benzoyl-CoA -> volatile benzenoid biosynthesis I (ester formation)
Evidence in the reference record: experimental
References: PMID 12502351, 12082112, 12511484, 19896942

Summary (from the reference record of this pathway):
General Background (E)-cinnamoyl-CoA and the closely related compound, 4-coumaroyl-CoA are important precursors to a number of compound classes, including phenylpropanoids, flavonoids, and volatile benzenoids in plants and polyketides in plants and bacteria [PMID 12502351, 19258320]. Members of these classes can play many roles, for instance as defense, signaling, pigment, and aroma compounds. About This Pathway Both (E)-cinnamoyl-CoA and 4-coumaroyl-CoA are derived from trans-cinnamate produced from L-phenylalanine by the activity of a phenylalanine ammonia lysase (PAL). Their only structural difference is the presence of a hydroxyl group in the 4-position on the benzene ring. If the hydroxyl group is added directly to trans-cinnamate, then 4-coumaroyl-CoA can be made without a (E)-cinnamoyl-CoA intermediate (see phenylpropanoid biosynthesis, initial reactions and phenylpropanoid biosynthesis). However, as shown in this pathway, trans-cinnamate can be also be a direct substrate for a CoA ligase. In some cases, the (E)-cinnamoyl-CoA generated by this enzyme may be used directly in secondary metabolic pathways (e.g. benzoate biosynthesis I (CoA-dependent, β-oxidative), pinobanksin biosynthesis), however, it may also be used to produce 4-coumaroyl-CoA through a late hydroxylation (e.g. curcuminoid biosynthesis). Although PAL has been well-characterized in plants since its initial discovery in 1961 [PMID 14458851], it wasn't until much later than an enzyme believed to be responsible for catalyzing the second step in this pathway was first identified in bacteria [PMID 12502351]. In plants, the first step in this pathway is often rate limiting, for example, in the production of flavonoids. Therefore, expression levels and activity levels of PAL are often highly regulated and changes are induced by different stresses (rev. in [PMID 17612622], ex. in [PMID 16456646]).
